Organism: Shewanella woodyi ATCC 51908. Proteins placed by automatic annotation (unreviewed entries).

Member: chorismate lyase (EC 4.1.3.40). Genes: ubiC (Swoo_4826, B1KP44)
  chorismate = 4-hydroxybenzoate + pyruvate [RHEA:16505]
Member: 3-demethylubiquinol 3-O-methyltransferase (EC 2.1.1.64); 2-polyprenyl-6-hydroxyphenol methylase (EC 2.1.1.222). Genes: ubiG (Swoo_2305, B1KF43), ubiG (Swoo_4911, B1KQ47)
  a 3-demethylubiquinol + S-adenosyl-L-methionine = a ubiquinol + S-adenosyl-L-homocysteine + H(+) [RHEA:44380]
  a 3-(all-trans-polyprenyl)benzene-1,2-diol + S-adenosyl-L-methionine = a 2-methoxy-6-(all-trans-polyprenyl)phenol + S-adenosyl-L-homocysteine + H(+) [RHEA:31411]
Other members. Genes: Swoo_3694 (B1KDV2), Swoo_3970 (B1KG90), Swoo_3972 (B1KG92), ubiK (Swoo_0464, B1KQA7), ubiJ (Swoo_0526, B1KR06), ubiT (Swoo_3515, B1KRL4), ubiU (Swoo_3516, B1KRL5), ubiV (Swoo_3517, B1KRL6)

Pathway: ubiquinone biosynthesis (cofactor biosynthesis) in Shewanella woodyi ATCC 51908.
